Carbohydrate-active enzymes of one genome, by CAZy family (locus or protein name [GenBank protein]).
Glycoside Hydrolases (GH) in 36 proteins; GlycosylTransferases (GT) in 46 proteins; Carbohydrate Esterases (CE) in 16 proteins; Carbohydrate-Binding Modules (CBM) in 7 proteins

GH3 (2): MPSD_06140 (LpqI) [BBA86321.1]; MPSD_05320 (BglS) [BBA86251.1]
GH5 (1): MPSD_42930 [BBA89654.1]
GH6 (1): MPSD_01000 (Cela1) [BBA85854.1]
GH13 (5): MPSD_28320 [BBA88332.1]; MPSD_18050 (GlgE) [BBA87402.1]; MPSD_24140 (TreY) [BBA87955.1]; MPSD_04150 (TreS) [BBA86148.1]; MPSD_38810 (AglA) [BBA89272.1]
GH15 (1): MPSD_37890 [BBA89188.1]
GH16 (2): MPSD_30010 [BBA88478.1]; MPSD_06850 [BBA86389.1]
GH23 (1): MPSD_55830 (fragment) [BBA90809.1]
GH29 (1): MPSD_29350 [BBA88419.1]
GH38 (1): MPSD_11170 [BBA86778.1]
GH57 (1): MPSD_41590 [BBA89527.1]
GH64 (1): MPSD_26030 [BBA88134.1]
GH65 (2): MPSD_12870 [BBA86938.1]; MPSD_22870 [BBA87839.1]
GH65+CBM32 (1): MPSD_19250 [BBA87510.1]
GH76 (1): MPSD_07780 [BBA86468.1]
GH77 (1): MPSD_27350 (MalQ) [BBA88247.1]
GH92 (1): MPSD_10830 [BBA86744.1]
GH178 (1): MPSD_30270 (fragment) [BBA88502.1]
GH183 (2): MPSD_26410 [BBA88167.1]; MPSD_02470 [BBA85988.1]
GHnc (7): MPSD_28540 [BBA88351.1]; MPSD_16510 [BBA87263.1]; MPSD_46100 (LpqU) [BBA89934.1]; MPSD_38550 (RpfE) [BBA89249.1]; MPSD_39510 [BBA89335.1]; MPSD_30640 [BBA88534.1]; MPSD_30210 [BBA88496.1]
GT1 (4): MPSD_19880 [BBA87569.1]; MPSD_01460 [BBA85891.1]; MPSD_23860 [BBA87930.1]; MPSD_40820 [BBA89454.1]
GT2 (11): MPSD_23840 [BBA87928.1]; MPSD_14540 (WbbL) [BBA87076.1]; MPSD_23700 (YkcC) [BBA87916.1]; MPSD_23460 [BBA87893.1]; MPSD_54990 (Glft2) [BBA90730.1]; MPSD_54590 (Glft1) [BBA90693.1]; MPSD_10160 [BBA86689.1]; MPSD_54700 [BBA90703.1]; MPSD_11610 [BBA86821.1]; MPSD_46530 (fragment) [BBA89976.1]; MPSD_03470 [BBA86083.1]
GT4 (9): MPSD_33110 (Pimb_2) [BBA88754.1]; MPSD_46660 [BBA89988.1]; MPSD_05840 [BBA86292.1]; MPSD_21280 (PimA) [BBA87692.1]; MPSD_41600 [BBA89528.1]; MPSD_30290 [BBA88504.1]; MPSD_10340 (Pimb_1) [BBA86706.1]; MPSD_26990 [BBA88214.1]; MPSD_09380 (MshA) [BBA86618.1]
GT20 (1): MPSD_51750 (OtsA) [BBA90432.1]
GT26 (1): MPSD_46500 [BBA89973.1]
GT28 (1): MPSD_32710 (MurG) [BBA88719.1]
GT35 (2): MPSD_26200 [BBA88151.1]; MPSD_18060 (GlgP) [BBA87403.1]
GT39 (1): MPSD_46390 (PmT) [BBA89963.1]
GT51 (2): MPSD_03000 (Pona2) [BBA86037.1]; MPSD_00660 (Pona1) [BBA85826.1]
GT53 (3): MPSD_54800 (EmbB) [BBA90713.1]; MPSD_54780 (EmbC) [BBA90711.1]; MPSD_54790 (EmbA) [BBA90712.1]
GT81 (1): MPSD_16270 [BBA87243.1]
GT83 (1): MPSD_24800 [BBA88020.1]
GT85 (1): MPSD_54770 (AftA) [BBA90710.1]
GT87 (2): MPSD_33040 [BBA88747.1]; MPSD_44190 (PimE) [BBA89768.1]
GT89 (1): MPSD_54960 (AftB) [BBA90727.1]
GT119 (2): MPSD_32720 (FtsW) [BBA88720.1]; MPSD_00190 (RodA) [BBA85781.1]
GTnc (1): MPSD_20690 [BBA87641.1]
GTnc+GT4 (1): MPSD_46540 (fragment) [BBA89977.1]
CE1 (5): MPSD_28590 (FbpB) [BBA88356.1]; MPSD_54950 (FbpA) [BBA90726.1]; MPSD_47100 [BBA90028.1]; MPSD_54930 (Mpt51) [BBA90724.1]; MPSD_04180 (FbpC) [BBA86151.1]
CE4 (2): MPSD_13850 [BBA87017.1]; MPSD_45130 [BBA89850.1]
CE5 (6): MPSD_30080 (Cut2) (fragment) [BBA88483.1]; MPSD_12380 (Cut4) [BBA86892.1]; MPSD_38980 [BBA89289.1]; MPSD_02170 (Cut5) [BBA85958.1]; MPSD_30380 [BBA88513.1]; MPSD_24580 [BBA87998.1]
CE9 (1): MPSD_13480 (NagA) [BBA86986.1]
CE14 (2): MPSD_45280 (McA) [BBA89864.1]; MPSD_44100 (MshB) [BBA89759.1]
CBM2 (1): MPSD_30610 [BBA88531.1]
CBM2+CBM2 (1): MPSD_49800 (fragment) [BBA90254.1]
CBM2+CBM2+GH18 (1): MPSD_44050 [BBA89755.1]
CBM48+GH13 (2): MPSD_18040 (GlgB) [BBA87401.1]; MPSD_24150 (Glgx_1) [BBA87956.1]
CBM50 (1): MPSD_38520 [BBA89246.1]

The entry described above is Mycobacterium pseudoshottsii JCM 15466.